D-gluconate degradation in Laticauda laticaudata

Class: Carbohydrate acid metabolism. Proteins placed by automatic annotation (unreviewed entries).

Member: gluconokinase (EC 2.7.1.12). Genes: IDNK (A0A8C5S1J1)
  D-gluconate + ATP = 6-phospho-D-gluconate + ADP + H(+) [RHEA:19433]
